Organism: Candidatus Tokpelaia hoelldobleri. Proteins placed by automatic annotation (unreviewed entries).

Sub-pathway: CDP-diacylglycerol from sn-glycerol 3-phosphate
Step 3 of 3: phosphatidate cytidylyltransferase (EC 2.7.7.41). Genes: cdsA (BHV28_07530, A0A1U9JUC9)
  a 1,2-diacyl-sn-glycero-3-phosphate + CTP + H(+) = a CDP-1,2-diacyl-sn-glycerol + diphosphate [RHEA:16229]

Pathway: CDP-diacylglycerol biosynthesis (phospholipid metabolism) in Candidatus Tokpelaia hoelldobleri.
